Glycerol degradation via glycerol kinase pathway in Propionimicrobium lymphophilum ACS-093-V-SCH5

Class: Polyol metabolism. Proteins placed by automatic annotation (unreviewed entries).

Sub-pathway: sn-glycerol 3-phosphate from glycerol
Step 1 of 1: glycerol kinase (EC 2.7.1.30). Genes: glpK (HMPREF9306_02116, S2WXP0)
  glycerol + ATP = sn-glycerol 3-phosphate + ADP + H(+) [RHEA:21644]

Not placed at a step:
Other members. Genes: HMPREF9306_02117 (S2W2G5)
